L-arginine biosynthesis in Hathewaya proteolytica DSM 3090

Class: Amino-acid biosynthesis. Proteins placed by automatic annotation (unreviewed entries).

Other members. Genes: argR (SAMN02745248_00613, A0A1M6L426)
